Dimethylallyl diphosphate biosynthesis in Advenella kashmirensis W13003

Class: Isoprenoid biosynthesis. Proteins placed by automatic annotation (unreviewed entries).

Sub-pathway: dimethylallyl diphosphate from (2E)-4-hydroxy-3-methylbutenyl diphosphate
Step 1 of 1: 4-hydroxy-3-methylbut-2-enyl diphosphate reductase (EC 1.17.7.4). Genes: ispH (W822_13125, V8QQ10)
  dimethylallyl diphosphate + 2 oxidized [2Fe-2S]-[ferredoxin] + H2O = (2E)-4-hydroxy-3-methylbut-2-enyl diphosphate + 2 reduced [2Fe-2S]-[ferredoxin] + 2 H(+) [RHEA:24825]
  isopentenyl diphosphate + 2 oxidized [2Fe-2S]-[ferredoxin] + H2O = (2E)-4-hydroxy-3-methylbut-2-enyl diphosphate + 2 reduced [2Fe-2S]-[ferredoxin] + 2 H(+) [RHEA:24488]
